gibberellin biosynthesis I (non C-3, non C-13 hydroxylation)

Organism: Phyllostachys edulis
Source: MosobambooCyc enzyme list, placed on PMN pathways by enzyme name (computationally predicted pathway/genome database)

Identifier: PWY-5070
Synonyms: gibberellin biosynthesis I (late C-3 hydroxylation); gibberellin biosynthesis I (late C-13 hydroxylation)
Pathway class: Gibberellin biosynthesis
Linked pathways: gibberellin A12 -> GA12 biosynthesis
Evidence in the reference record: experimental
References: PMID 5638147, 11986764, 15075394

Summary (from the reference record of this pathway):
General Information: At the time of this review, 136 fully characterized gibberellins (starting with GA1 [PMID 5638147]) have been identified in more than a hundred vascular plant species, seven bacteria and seven fungi [PMID 11986764]. Of these gibberellins only a few have biological activity. Many of the GAs identified early in the history of the discovery of these hormones are the ones which possess the highest biological activity. These include GA1, GA3, GA4, GA5, GA6 and GA7. GA1 is the most active GA for stem elongation in Zea mays and Pisum sativum, while GA4 is the most active GA in Cucurbitaceae and in Arabidopsis thaliana. GA3 (gibberellic acid), on the other hand, has been identified in more than 40 plants and is the major GA in the fungus Gibberella fujikuroi. GA3 is used commercially to promote seed germination, stem elongation and fruit growth. In Lolium, GA5 and GA6 have been shown to enhance flowering, whilst GA1 and GA4 enhanced stem elongation [PMID 12475622]. Gibberellins are diterpenes which, in higher plants, are synthesized in the plastids from glyceraldehyde-3-phosphate and pyruvate via the isopentenyl diphosphate (IPP). They all have either 19 or 20 carbon units grouped into either four or five ring systems (see C20 skeleton and C19 skeleton, respectively). The fifth ring is a lactone ring. GAs containing a tetracyclic ent-gibberellane structure (C20 skeleton) are called C20-GAs, whereas GAs containing a pentacyclic 20-nor-ent-gibberellane structure (C19 skeleton) are called C19-GAs. C20-GAs do not usually have biological activity but can be metabolized to active C19-GAs (note that not all C19-GAs are bioactive). Gibberellins are believed to be synthesized in young tissues of the shoot and also the developing seed. It is uncertain whether young root tissues also produce gibberellins. There is also some evidence that leaves may be the source of some biosynthesis. Active gibberellins show many physiological effects, each depending on the type of gibberellin present as well as the species of plant. Some of the physiological processes stimulated by gibberellins are: i) stimulation of stem elongation by stimulating cell division and elongation, ii) stimulation of bolting/flowering in response to long days, iii) interruption of seed dormancy in plants requiring stratification or light to induce germination, iv) stimulation of enzyme production (α-amylases) in germinating cereal grains for mobilization of seed reserves, v) induction of maleness in dioecious flowers (sex expression), vi) parthenocarpic (seedless) fruit development, and vii) delay of senescence in leaves and citrus fruits. Certain commercial chemicals which are used to stunt growth do so in part because they block the synthesis of gibberellins. Some of these chemicals are phosphon D, amo-1618, cycocel, ancymidol and paclobutrazol (more inhibitors of GA biosynthesis can be found in ). During active growth, the plant will maintain giberellin homeostasis by metabolizing most gibberellins by rapid hydroxylation to inactive conjugates. Active gibberellin A3 is degraded much slower which helps to explain the symptoms observed in the disease bakanae caused by the rice pathogen Gibberella fujikuroi. This pathogen produces large amounts of GA3 which it secretes. Inactive conjugates might be stored or translocated via the phloem and xylem before their release (activation) at the proper time and in the proper tissue. This Pathways: GA12, the first true gibberellin is synthesized in plastids (see GA12 biosynthesis). It is then further oxidized in the cytosol to a wide range of gibberellins. Depending on the sequence of hydroxylation at the 3β- and 13-positions, parallel pathways branch from GA12 to the C19-GAs, the number and prevalence of these branch pathways varying from species to species. The presence of the non 3, 13-hydroxylation branch pathway (also known as late 3, 13-hydroxylation), a pathway originating from GA12 and leading to the hydroxylated C19 GA4 has been demonstrated in many species including rice, wheat and Arabidopsis thaliana [PMID 15075394, 16160850, 2236013]. Enzymes: The reactions of this pathway are catalyzed by 2-oxoglutarate-dependent dioxygenases. The first enzyme, gibberellin 20-oxidase, catalyzes the removal of C-20, thereby forming the C19-skeleton in GA4. This enzyme performs the sequential oxidation of C-20 to the alcohol and aldehyde, followed by the removal of the C atom through formation of the 4, 10-lactone ring. The alcohol intermediate (GA15) must be in its open lactone form (free alcohol) to be catalyzed by the enzyme. It is however extracted from plants in its closed δ-lactone form (gibberellin A15 (closed lactone form)) which is no longer oxidized by GA20-oxidases. Although it is not certain whether this form occurs naturally in planta or is an artifact of the extraction procedure, it is interesting to note that spinach cell-free extracts contain an enzyme able to catalyze the conversion of the δ-lactone form to its free alcohol form. Additional oxidation reactions leading to the formation of growth-active GAs such as GA4 are performed by gibberellin 3-oxidases which, depending on the species, are varyingly regiospecific.

Reactions in order:
1. gibberellin A12 + 2-oxoglutarate + dioxygen => gibberellin A15 (open lactone form) + succinate + CO2 (EC 1.14.11; RXN1F-162)
   enzyme: (gibberellin-12), 2-oxoglutarate:oxygen oxidoreductase, encoded by PH02Gene21310, PH02Gene44662, PH02Gene08927, PH02Gene26108, PH02Gene03388, PH02Gene01578, PH02Gene01579, PH02Gene01580, PH02Gene01581
2. gibberellin A15 (open lactone form) + dioxygen + 2-oxoglutarate => gibberellin A24 + H2O + CO2 + succinate (EC 1.14.11; RXN1F-163)
   enzyme: (gibberellin-15), 2-oxoglutarate:oxygen oxidoreductase, encoded by PH02Gene21310, PH02Gene44662, PH02Gene08927, PH02Gene26108, PH02Gene03388, PH02Gene01578, PH02Gene01579, PH02Gene01580, PH02Gene01581
3. gibberellin A24 + dioxygen + 2-oxoglutarate => H+ + gibberellin A9 + 2 CO2 + succinate (EC 1.14.11; RXN1F-164)
   enzyme: (gibberellin-24), 2-oxoglutarate:oxygen oxidoreductase, encoded by PH02Gene48608, PH02Gene50188, PH02Gene21310, PH02Gene44662, PH02Gene30853, PH02Gene08927, PH02Gene26108, PH02Gene03388, PH02Gene01578, PH02Gene01579, PH02Gene01580, PH02Gene01581, PH02Gene02251, PH02Gene10188
4. gibberellin A9 + 2-oxoglutarate + dioxygen => gibberellin A4 + succinate + CO2 (EC 1.14.11; RXN1F-165)
   no enzyme is linked to this step in the database
5. gibberellin A24 + 2-oxoglutarate + dioxygen => H+ + gibberellin A25 + CO2 + succinate (EC 1.14.11; RXN1F-99)
   no enzyme is linked to this step in the database
   follows step 2
6. gibberellin A25 + 2-oxoglutarate + dioxygen => gibberellin A13 + succinate + CO2 (EC 1.14.11; RXN-6541)
   no enzyme is linked to this step in the database
7. gibberellin A24 + 2-oxoglutarate + dioxygen => gibberellin A36 + succinate + CO2 (EC 1.14.11; RXN-6523)
   no enzyme is linked to this step in the database
   follows step 2

Genes (14): PH02Gene21310, PH02Gene44662, PH02Gene08927, PH02Gene26108, PH02Gene03388, PH02Gene01578, PH02Gene01579, PH02Gene01580, PH02Gene01581, PH02Gene48608, PH02Gene50188, PH02Gene30853, PH02Gene02251, PH02Gene10188
